Lipoprotein biosynthesis (signal peptide cleavage) in Mycobacterium ostraviense

Class: Protein modification. Proteins placed by automatic annotation (unreviewed entries).

Other members. Genes: lspA (A4G28_25070, A0A162E404)
